Isoleucine, leucine, valine biosynthesis in Sediminibacterium TEGAF015

Genome GCF_025997995.1 (Bacteroidota); 10 of 11 orthologous groups present.

- IlvA, Threonine deaminase (COG1171; EC 4.3.1.19): TEGAF0_RS00790 (WP_264899263.1, 316 aa), TEGAF0_RS08700 (WP_264897785.1, 419 aa)
  L-threonine = 2-oxobutanoate + NH4(+)
- IlvB, Acetolactate synthase large subunit (COG0028; EC 2.2.1.6): TEGAF0_RS08715 (WP_264901229.1, 578 aa)
  2 pyruvate + H(+) = (2S)-2-acetolactate + CO2
- IlvH, Acetolactate synthase small subunit (COG0440; EC 2.2.1.6): TEGAF0_RS08710 (WP_264897787.1, 195 aa)
  2 pyruvate + H(+) = (2S)-2-acetolactate + CO2
- IlvC, Ketol-acid reductoisomerase (COG0059; EC 1.1.1.86): TEGAF0_RS08705 (WP_264897786.1, 494 aa)
  (1) (2R)-2,3-dihydroxy-3-methylbutanoate + NADP(+) = (2S)-2-acetolactate + NADPH + H(+). (2) (2R,3R)-2,3-dihydroxy-3-methylpentanoate + NADP(+) = (S)-2-ethyl-2-hydroxy-3-oxobutanoate + NADPH + H(+)
- IlvD, Dihydroxyacid dehydratase (COG0129; EC 4.2.1.9): TEGAF0_RS08720 (WP_264897788.1, 559 aa)
  (2R)-2,3-dihydroxy-3-methylbutanoate = 3-methyl-2-oxobutanoate + H2O
- LeuA, Isopropylmalate synthase (COG0119; EC 2.3.3.13): TEGAF0_RS00920 (WP_264899298.1, 286 aa), TEGAF0_RS08745 (WP_264897793.1, 388 aa)
  3-methyl-2-oxobutanoate + acetyl-CoA + H2O = (2S)-2-isopropylmalate + CoA + H(+)
- LeuC, 3-isopropylmalate dehydratase large subunit (COG0065; EC 4.2.1.33): TEGAF0_RS08740 (WP_264897792.1, 467 aa)
  (2R,3S)-3-isopropylmalate = (2S)-2-isopropylmalate
- LeuD, 3-isopropylmalate dehydratase small subunit (COG0066; EC 4.2.1.33): TEGAF0_RS08735 (WP_264897791.1, 194 aa)
  (2R,3S)-3-isopropylmalate = (2S)-2-isopropylmalate
- IlvE, Branched-chain amino acid aminotransferase (COG0115; EC 2.6.1.42): TEGAF0_RS00420 (WP_264899158.1, 354 aa), TEGAF0_RS07190 (WP_264897318.1, 277 aa), TEGAF0_RS08725 (WP_264897789.1, 293 aa), TEGAF0_RS13470 (WP_264899010.1, 282 aa)
  L-leucine + 2-oxoglutarate = 4-methyl-2-oxopentanoate + L-glutamate
- AspB, Alanine aminotransferase (COG0436; EC 2.6.1.2): TEGAF0_RS02875 (WP_264899910.1, 396 aa), TEGAF0_RS05055 (WP_264900586.1, 387 aa), TEGAF0_RS06395 (WP_264901016.1, 398 aa), TEGAF0_RS09340 (WP_264897908.1, 382 aa), TEGAF0_RS09460 (WP_264897930.1, 419 aa)
  L-alanine + 2-oxoglutarate = pyruvate + L-glutamate
Not found in this genome: TyrB (COG1448)
